A KEGG organism pathway
Organism: Pectinophora gossypiella (pink bollworm) (Eukaryotes > Animals > Insects > Lepidoptera)
Projected from a reference pathway through KEGG orthologs, so not all of it need apply to this organism.

## Reactions
(Glc)3 (GlcNAc)2 (Man)9 (PP-Dol)1 + Protein asparagine => Dolichyl diphosphate + (Glc)3 (GlcNAc)2 (Man)9 (Asn)1. Protein asparagine + G00008 <=> Dolichyl diphosphate + G00009 (R05976, EC 2.4.99.18). Catalysed by dolichyl-diphosphooligosaccharide---protein glycosyltransferase subunit 4: 126374511; dolichyl-diphosphooligosaccharide---protein glycosyltransferase: Stt3B (126375158), Stt3A (126382083); dolichyl-diphosphooligosaccharide---protein glycosyltransferase subunit 1 (ribophorin I): 126372167; dolichyl-diphosphooligosaccharide---protein glycosyltransferase subunit 2 (ribophorin II): OstDelta (126376131); dolichyl-diphosphooligosaccharide---protein glycosyltransferase subunit DAD1/OST2: Dad1 (126374499); dolichyl-diphosphooligosaccharide---protein glycosyltransferase subunit DDOST/WBP1: Ost48 (126367341); dolichyl-diphosphooligosaccharide---protein glycosyltransferase subunit MAGT1/TUSC3: Ostgamma (126366308), 126366311; oligosaccharyltransferase complex subunit OSTC: 126371080; transmembrane protein 258: kud (126370163); dolichyl-diphosphooligosaccharide--protein glycosyltransferase subunit KCP2: 126377452.
(GlcNAc)2 (Man)9 (Asn)1 => (GlcNAc)2 (Man)8 (Asn)1. H2O + G00011 <=> D-Mannose + G10694 (R06722, EC 3.2.1.209). Catalysed by endoplasmic reticulum Man9GlcNAc2 1,2-alpha-mannosidase: alpha-Man-Ib (126380727).
(GlcNAc)2 (Man)8 (Asn)1 => (GlcNAc)2 (Man)5 (Asn)1. G10694 + 3 H2O <=> G00012 + 3 D-Mannose (R12479, EC 3.2.1.113). Catalysed by mannosyl-oligosaccharide alpha-1,2-mannosidase: 126369337.
(GlcNAc)2 (Man)5 (Asn)1 => (GlcNAc)3 (Man)5 (Asn)1. UDP-N-acetyl-D-glucosamine + G00012 <=> UDP + G00013 (R05983, EC 2.4.1.101). Catalysed by alpha-1,3-mannosyl-glycoprotein beta-1,2-N-acetylglucosaminyltransferase: gly (126378430).
(GlcNAc)3 (Man)5 (Asn)1 => (GlcNAc)3 (Man)3 (Asn)1. G00013 + 2 H2O <=> G00014 + 2 alpha-D-Mannose (R05984, EC 3.2.1.114). Catalysed by alpha-mannosidase II: alpha-Man-IIa (126374824).
(GlcNAc)3 (Man)3 (Asn)1 => (GlcNAc)4 (Man)3 (Asn)1. UDP-N-acetyl-D-glucosamine + G00014 <=> UDP + G00015 (R05985, EC 2.4.1.143). Catalysed by alpha-1,6-mannosyl-glycoprotein beta-1,2-N-acetylglucosaminyltransferase: 126369088, 126369836, Mgat2 (126379475).
(GlcNAc)4 (Man)3 (Asn)1 => Core fucose. GDP-L-fucose + G00015 <=> GDP + Core fucose (R05988, EC 2.4.1.68). Catalysed by glycoprotein 6-alpha-L-fucosyltransferase: FucT6 (126373109).
(GlcNAc)4 (Man)3 (Xyl)1 (Asn)1 => (GlcNAc)4 (LFuc)1 (Man)3 (Xyl)1 (Asn)1. GDP-L-fucose + G00179 <=> GDP + G13056 (R09318, EC 2.4.1.214). Catalysed by glycoprotein 3-alpha-L-fucosyltransferase: 126380645.
(GlcNAc)3 (Man)3 (Asn)1 => (GlcNAc)3 (LFuc)1 (Man)3 (Asn)1. GDP-L-fucose + G00014 <=> GDP + G10770 (R09319, EC 2.4.1.68). Catalysed by glycoprotein 6-alpha-L-fucosyltransferase: FucT6.
(Gal)1 (GlcNAc)3 (LFuc)1 (Man)3 (Asn)1 => (Gal)1 (GlcNAc)2 (LFuc)1 (Man)3 (Asn)1. G13057 + H2O <=> N-Acetyl-D-glucosamine + G13058 (R09323, EC 3.2.1.52). Catalysed by hexosaminidase: 126369239, 126378872.
(Gal)1 (GlcNAc)2 (LFuc)1 (Man)3 (Asn)1 => (Gal)1 (GlcNAc)2 (LFuc)2 (Man)3 (Asn)1. GDP-L-fucose + G13058 <=> GDP + G13059 (R09324, EC 2.4.1.-). Catalysed by alpha-1,3-fucosyltransferase: 126368665, 126370804, 126375080, 126375081, 126375506, 126375516, 126375576, 126375799, 126375800, 126375801, 126375802, 126380280.
(GlcNAc)3 (LFuc)1 (Man)3 (Asn)1 => (GlcNAc)3 (LFuc)2 (Man)3. GDP-L-fucose + G10770 <=> GDP + G05477 (R11318, EC 2.4.1.214). Catalysed by glycoprotein 3-alpha-L-fucosyltransferase: 126380645.
(GlcNAc)3 (LFuc)2 (Man)3 => (GlcNAc)2 (LFuc)2 (Man)3 (Asn)1. G05477 + H2O <=> G10920 + N-Acetyl-D-glucosamine (R11317, EC 3.2.1.52). Catalysed by beta-hexosaminidase Fdl: FDL (126374331), 126374345, 126377990.
UDP-N-acetyl-D-glucosamine + N-Acetyl-D-glucosaminyldiphosphodolichol <=> UDP + N,N'-Chitobiosyldiphosphodolichol (R05970, EC 2.4.1.141). Catalysed by beta-1,4-N-acetylglucosaminyltransferase: Alg13 (126371355); beta-1,4-N-acetylglucosaminyltransferase: Alg14 (126368977).
GDP-D-mannose + N,N'-Chitobiosyldiphosphodolichol <=> GDP + G00003 (R05972, EC 2.4.1.142). Catalysed by beta-1,4-mannosyltransferase: Alg1 (126372497).
GDP-D-mannose + G00003 <=> GDP + G00004 (R05973, EC 2.4.1.132). Catalysed by alpha-1,3/alpha-1,6-mannosyltransferase: Alg2 (126380572).
UDP-N-acetyl-D-glucosamine + G00015 <=> UDP + G00020 (R05987, EC 2.4.1.145). Catalysed by alpha-1,3-mannosylglycoprotein beta-1,4-N-acetylglucosaminyltransferase A/B: 126380092.
G00005 + GDP-D-mannose <=> G10526 + GDP (R06127, EC 2.4.1.131). Catalysed by alpha-1,2-mannosyltransferase: Alg11 (126375498).
G10526 + GDP-D-mannose <=> G00006 + GDP (R06128, EC 2.4.1.131). Catalysed by alpha-1,2-mannosyltransferase: Alg11.
GDP-D-mannose + G00004 <=> GDP + G00005 (R06238, EC 2.4.1.257). Catalysed by alpha-1,3/alpha-1,6-mannosyltransferase: Alg2.
Dolichyl phosphate D-mannose + G00006 <=> Dolichyl phosphate + G10595 (R06258, EC 2.4.1.258). Catalysed by alpha-1,3-mannosyltransferase: Alg3 (126381894).
Dolichyl phosphate D-mannose + G10596 <=> Dolichyl phosphate + G10597 (R06260, EC 2.4.1.260). Catalysed by alpha-1,6-mannosyltransferase: Alg12 (126374981).
Dolichyl phosphate D-mannose + G10597 <=> Dolichyl phosphate + G00007 (R06261, EC 2.4.1.261). Catalysed by alpha-1,2-mannosyltransferase: Alg9 (126382093).

## Interactions and regulation (reference wiring, genes placed by orthology)
Key: -> activation, -| inhibition, => induced expression, =| repressed expression, --- binding, -+- dissociation, ..> indirect effect, -/- lost interaction, ... state change.
alpha-Man-Ib is linked to 126369337 [MAN1A_C] (relation type not given)
126369337 [MAN1A_C] is linked to gly (relation type not given)
gly is linked to alpha-Man-IIa (relation type not given)
alpha-Man-IIa is linked to Mgat2/126369088 [MGAT2]/126369836 [MGAT2] (relation type not given)
126380645 [glycoprotein 3-alpha-L-fucosyltransferase] is linked to Hexo1 group (Hexo1, Hexo2, 126374349 [HEXA_B], 126374351 [HEXA_B], 126374358 [HEXA_B], 126374360 [HEXA_B], 126374362 [HEXA_B], 126374515 [HEXA_B], 126374599 [HEXA_B], 126374600 [HEXA_B], 126375037 [HEXA_B]) (relation type not given)

## Other genes on the map
FucTA (126380640): glycoprotein 3-alpha-L-fucosyltransferase
Hexo1 (126368176): chitooligosaccharidolytic beta-N-acetylglucosaminidase [K12373; EC 3.2.1.52]
Hexo2 (126372463): chitooligosaccharidolytic beta-N-acetylglucosaminidase isoform X1 [K12373; EC 3.2.1.52]
126374349: beta-hexosaminidase subunit beta-like [K12373; EC 3.2.1.52]
126374351: beta-hexosaminidase subunit beta-like [K12373; EC 3.2.1.52]
126374358: beta-hexosaminidase subunit beta-like [K12373; EC 3.2.1.52]
126374360: beta-hexosaminidase subunit beta-like [K12373; EC 3.2.1.52]
126374362: beta-hexosaminidase subunit beta-like [K12373; EC 3.2.1.52]
126374515: beta-hexosaminidase subunit beta-like [K12373; EC 3.2.1.52]
126374599: beta-hexosaminidase subunit beta-like [K12373; EC 3.2.1.52]
126374600: beta-hexosaminidase subunit beta-like [K12373; EC 3.2.1.52]
126375037: beta-hexosaminidase subunit beta-like [K12373; EC 3.2.1.52]

Name of this pathway: Various types of N-glycan biosynthesis - Pectinophora gossypiella (pink bollworm)
KEGG pathway pgw00513
Class: Metabolism > Glycan biosynthesis and metabolism

## Modules complete in this genome
N-glycosylation by oligosaccharyltransferase (M00072)
